Xylan degradation in Botryotinia calthae

Class: Glycan degradation. Proteins placed by automatic annotation (unreviewed entries).

Other members. Genes: BOTCAL_0742g00020 (A0A4Y8CGH0), BOTCAL_0278g00150 (A0A4Y8CW04), BOTCAL_0143g00030 (A0A4Y8D2U8), BOTCAL_0006g00310 (A0A4Y8DJ87)
